MapMan bin: RNA biosynthesis > RNA polymerase II-dependent transcription > transcription co-activation > SAGA complex > HAT histone acetyltransferase module > component ADA3
Species: Physcomitrium patens
Database: MapMan bin assignment (MapMan store resource 542)
Identifier: 15.3.4.3.1.3
Parent bin: RNA biosynthesis > RNA polymerase II-dependent transcription > transcription co-activation > SAGA complex > HAT histone acetyltransferase module

Genes assigned to this bin (5):
- pp3c15_5990v3.1
- pp3c20_610v3.1
- pp3c20_790v3.1
- pp3c23_22150v3.1
- pp3c23_22200v3.1
